L-methionine biosynthesis via salvage pathway in Spirosoma montaniterrae

Class: Amino-acid biosynthesis. Proteins placed by automatic annotation (unreviewed entries).

Other members. Genes: AWR27_12750 (A0A1P9WXL1)
